Vesicle trafficking > endocytic trafficking > clathrin-independent machinery > adapter protein (Flotillin)
Lolium perenne, MapMan bin assignment (PLAZA 5.0)

Identifier: 22.4.5.1
Parent bin: Vesicle trafficking > endocytic trafficking > clathrin-independent machinery

Genes assigned to this bin (5):
- V3.Lp_chr1_0G8718
- V3.Lp_chr1_0G8726
- V3.Lp_chr1_0G8702
- V3.Lp_chr2_0G13994
- V3.Lp_chr6_0G10498
